Organism: Eubacterium ramulus. Proteins placed by automatic annotation (unreviewed entries).

Sub-pathway: alpha-ribazole from 5,6-dimethylbenzimidazole
Step 1 of 2: nicotinate-nucleotide--dimethylbenzimidazole phosphoribosyltransferase (EC 2.4.2.21). Genes: cobT (LG34_12560, A0A2V1JPA2)
  5,6-dimethylbenzimidazole + nicotinate beta-D-ribonucleotide = alpha-ribazole 5'-phosphate + nicotinate + H(+) [RHEA:11196]

Pathway: alpha-ribazole biosynthesis (nucleoside biosynthesis) in Eubacterium ramulus.
